CHD6, CHD7, CHD8, CHD9 subfamily

Organism: Canis familiaris
Source: Reactome R-CFA-9943962

Inferred computationally, by protein orthology, from the curated human pathway; names of forms and residue numbers follow that pathway's proteins.

Parent pathway: CHD chromatin remodelers

PMID: 17603073, 28096241, 28533432, 1346755, 10021337, 17350655, 34725129, 16949368

Steps (the source gives no order):

(1) CHD8 and CHD7 bind CTCF
Reaction: CTCF + CHD8,(CHD7) => CTCF:CHD8,(CHD7)
Compartment: nucleoplasm
Where:
  CHD8,(CHD7) = any of CHD8, CHD7
  CTCF:CHD8,(CHD7) = complex of CTCF, CHD8,(CHD7)
PMID: 17603073, 35993175, 30367165, 16989720, 38499830, 17350655, 16949368

(2) CHD8 binds beta-catenin to negatively regulate WNT-dependent gene expression
Reaction: CHD8 + CTNNB1 => CTNNB1:CHD8
Compartment: nucleoplasm
Where:
  CTNNB1:CHD8 = complex of CHD8, CTNNB1
PMID: 10944533, 18378692, 10921920
Follows, from another pathway: Beta-catenin translocates to the nucleus (in TCF dependent signaling in response to WNT)

(3) CHD8 binds WDR5
Reaction: WDR5 + CHD8 => CHD8:WDR5
Compartment: nucleoplasm
Where:
  CHD8:WDR5 = complex of WDR5, CHD8
PMID: 18378692, 16878130, 15960975

(4) CHD7 and CHD8 bind FAM124B
Reaction: CHD7 + CHD8 + FAM124B => CHD7:CHD8:FAM124B
Compartment: nucleoplasm
Where:
  CHD7:CHD8:FAM124B = complex of CHD7, CHD8, FAM124B
PMID: 20453063, 23285124

(5) CHD6-9-dependent ATP hydrolysis
Reaction: H2O + ATP + chromatin => Pi + H+ + ADP + chromatin
Compartment: nucleoplasm
Catalyst: CHD6,CHD7,CHD8,(CHD9), ATP hydrolysis activity (EC 3.6.1.3)
Where:
  chromatin = complex of Ghost homologue of dsDNA, Nucleosome
  Nucleosome = complex of 2 Histone H3, 2 LOC119867697, 2 Histone H2A, 2 Histone H2B
  Histone H3 = any of LOC119877881, H3C4(1-136), LOC612779
  Histone H2A = any of A0A8I3Q3X7, A0A8I3NZV6, H2AC4, HIST1H2AD homologue H2AC16, H2AC6, HIST2H2AC homologue A0A8I3NGV0, H2AJ, H2AZ2, H2AX
  Histone H2B = any of Homologues of HIST3H2BB, Homologues of HIST1H2BA, LOC119877882, A0A8I3NWA6, HIST1H2BH homologue H2BC15, HIST1H2BO, HIST2H2BE homologue H2BC21, H2BC3
  Homologues of HIST3H2BB = any of HIST3H2BB homologue H2BC26, HIST3H2BB
  Homologues of HIST1H2BA = any of H2BC2
  CHD6,CHD7,CHD8,(CHD9) = any of CHD6, CHD7, CHD8, CHD9
PMID: 18378692, 28533432, 28512350, 16095617, 34725129

Participating genes (30): A0A8I3NGV0, A0A8I3NWA6, A0A8I3NZV6, A0A8I3Q3X7, CHD6, CHD7, CHD8, CHD9, CTCF, CTNNB1, FAM124B, H2AC16, H2AC4, H2AC6, H2AJ, H2AX, H2AZ2, H2BC10, H2BC15, H2BC2, H2BC21, H2BC26, H2BC27, H2BC3, H3C4, LOC119867697, LOC119877881, LOC119877882, LOC612779, WDR5